CTP biosynthesis via de novo pathway in Tyrannus savana

Class: Pyrimidine metabolism. Proteins placed by automatic annotation (unreviewed entries).

Sub-pathway: CTP from UDP
Step 2 of 2: CTP synthase (glutamine hydrolyzing) (EC 6.3.4.2). Genes: Ctps2 (TYRSAV_R08271, A0A7L0XQ83), Ctps1 (TYRSAV_R10735, A0A7L0Y1Y5)
  UTP + L-glutamine + ATP + H2O = CTP + L-glutamate + ADP + phosphate + 2 H(+) [RHEA:26426]
